Organism: Acidothermus cellulolyticus 11B ATCC 43068, genome GCF_000015025.1 (Actinomycetota); 5 of 9 orthologous groups of one pathway present.

- UbiA, 4-hydroxybenzoate polyprenyltransferase (COG0382; EC 2.5.1.39): ACEL_RS01330 (WP_011719093.1, 314 aa)
- UbiD, 3-polyprenyl-4-hydroxybenzoate decarboxylase catalytic subunit (COG0043; EC 4.1.1.98): ACEL_RS01325 (WP_011719092.1, 490 aa)
- UbiX, 3-polyprenyl-4-hydroxybenzoate decarboxylase partner subunit (COG0163; EC 2.5.1.129): ACEL_RS01335 (WP_011719094.1, 217 aa)
- AarF, Probable protein kinase of UbiI (COG0661): ACEL_RS09145 (WP_148204592.1, 448 aa)
- UbiG, 2-polyprenyl-6-hydroxyphenol methylase (COG2227; EC 2.1.1.222): ACEL_RS02530 (WP_011719325.1, 197 aa)
Not found in this genome: UbiC (COG3161), UbiH (COG0654), COQ7 (COG2941), COQ4 (COG5031)

Pathway or system: Ubiquinone biosynthesis.
